Organism: Catenaria anguillulae PL171. Proteins placed by automatic annotation (unreviewed entries).

Other members. Genes: BCR44DRAFT_126810 (A0A1Y2HIB3)

Pathway: FMN biosynthesis (cofactor biosynthesis) in Catenaria anguillulae PL171.
